A KEGG organism pathway
Organism: Edwardsiella ictaluri (Prokaryotes > Bacteria > Enterobacteria > Edwardsiella)
Genes are placed on KEGG's reference pathway by orthology. The organism may not use every step.

[Reactions]
- L-Aspartate => L-Asparagine. ATP + L-Aspartate + Ammonia <=> AMP + Diphosphate + L-Asparagine (R00483, EC 6.3.1.1). Catalysed by aspartate--ammonia ligase: NT01EI_3900.
- L-Asparagine => L-Aspartate. L-Asparagine + H2O <=> L-Aspartate + Ammonia (R00485, EC 3.5.1.1). Catalysed by L-asparaginase: NT01EI_1645, NT01EI_2460.
- 3-Cyano-L-alanine => gamma-Glutamyl-beta-cyanoalanine. 3-Cyano-L-alanine + L-Glutamate <=> gamma-Glutamyl-beta-cyanoalanine + H2O (R03970, EC 2.3.2.2). Catalysed by gamma-glutamyltranspeptidase / glutathione hydrolase: NT01EI_2832.
- 3-Aminopropiononitrile => gamma-Glutamyl-beta-aminopropiononitrile. 3-Aminopropiononitrile + L-Glutamate <=> gamma-Glutamyl-beta-aminopropiononitrile + H2O (R03971, EC 2.3.2.2). Catalysed by gamma-glutamyltranspeptidase / glutathione hydrolase: NT01EI_2832.
- Dhurrin => (S)-4-Hydroxymandelonitrile. Dhurrin + H2O <=> (S)-4-Hydroxymandelonitrile + beta-D-Glucose (R10035, EC 3.2.1.21). Catalysed by beta-glucosidase: NT01EI_2665, NT01EI_3243.
- Glycine <=> L-Serine. 5,10-Methylenetetrahydrofolate + Glycine + H2O <=> Tetrahydrofolate + L-Serine (R00945, EC 2.1.2.1). Catalysed by glycine hydroxymethyltransferase: NT01EI_3190.
- Prunasin => Mandelonitrile. Prunasin + H2O <=> Mandelonitrile + D-Glucose (R02558, EC 3.2.1.21). Catalysed by beta-glucosidase: NT01EI_2665, NT01EI_3243.
- Amygdalin => Prunasin. Prunasin + D-Glucose <=> Amygdalin + H2O (R02985, EC 3.2.1.21). Catalysed by beta-glucosidase: NT01EI_2665, NT01EI_3243.
- Lotaustralin => (2R)-2-Hydroxy-2-methylbutanenitrile. Lotaustralin + H2O <=> (2R)-2-Hydroxy-2-methylbutanenitrile + beta-D-Glucose (R10039, EC 3.2.1.21). Catalysed by beta-glucosidase: NT01EI_2665, NT01EI_3243.
- Linamarin => Acetone cyanohydrin. Linamarin + H2O <=> Acetone cyanohydrin + beta-D-Glucose (R10040, EC 3.2.1.21). Catalysed by beta-glucosidase: NT01EI_2665, NT01EI_3243.

The pathway described above: Cyanoamino acid metabolism - Edwardsiella ictaluri
KEGG pathway eic00460
Class: Metabolism > Metabolism of other amino acids
